Iron-sulfur cluster biosynthesis in Lactonifactor longoviformis DSM 17459

Class: Cofactor biosynthesis. Proteins placed by automatic annotation (unreviewed entries).

Member: cysteine desulfurase (EC 2.8.1.7). Genes: iscS (SAMN02745158_01215, A0A1M4VGP6)
  (sulfur carrier)-H + L-cysteine = (sulfur carrier)-SH + L-alanine [RHEA:43892]
